Cell cycle organisation > organellar DNA replication > type-Ia DNA topoisomerase
Panicum hallii, MapMan bin assignment (PLAZA 5.0)

Identifier: 13.5.4
Parent bin: Cell cycle organisation > organellar DNA replication

Genes assigned to this bin (1):
- Pahal.4G181500
